A KEGG organism pathway
Organism: Thermobaculum terrenum (Prokaryotes > Bacteria > Chloroflexota > Thermobaculum)
Genes are placed on KEGG's reference pathway by orthology. The organism may not use every step.

Reactions:
* trans-Cinnamate => cis-3-(3-Carboxyethenyl)-3,5-cyclohexadiene-1,2-diol. trans-Cinnamate + Oxygen + NADH + H+ <=> cis-3-(3-Carboxyethenyl)-3,5-cyclohexadiene-1,2-diol + NAD+ (R06783, EC 1.14.12.19). Catalysed by 3-phenylpropionate/trans-cinnamate dioxygenase ferredoxin reductase component: Tter_1295; 3-phenylpropionate/trans-cinnamate dioxygenase ferredoxin component: Tter_1694.
* (3S)-3-Hydroxyadipyl-CoA => 3-Oxoadipyl-CoA. (3S)-3-Hydroxyadipyl-CoA + NAD+ <=> 3-Oxoadipyl-CoA + NADH + H+ (R06941, EC 1.1.1.157). Catalysed by 3-hydroxybutyryl-CoA dehydrogenase: Tter_1671.
* Phenylpropanoate => cis-3-(Carboxy-ethyl)-3,5-cyclo-hexadiene-1,2-diol. Phenylpropanoate + Oxygen + NADH + H+ <=> cis-3-(Carboxy-ethyl)-3,5-cyclo-hexadiene-1,2-diol + NAD+ (R06782, EC 1.14.12.19). Catalysed by 3-phenylpropionate/trans-cinnamate dioxygenase ferredoxin reductase component: Tter_1295; 3-phenylpropionate/trans-cinnamate dioxygenase ferredoxin component: Tter_1694.
* Phenylpyruvate <=> L-Phenylalanine. L-Phenylalanine + 2-Oxoglutarate <=> Phenylpyruvate + L-Glutamate (R00694, EC 2.6.1.1, 2.6.1.9). Catalysed by aspartate aminotransferase: Tter_0256; histidinol-phosphate aminotransferase: Tter_0660, Tter_0772.

This pathway is Phenylalanine metabolism - Thermobaculum terrenum.
KEGG pathway ttr00360
Class: Metabolism > Amino acid metabolism
